# Cell wall organisation > hemicellulose > arabinogalactan > biosynthesis > beta-1,6-glucuronosyltransferase

Organism: Vanilla planifolia
Source: MapMan bin assignment (PLAZA 5.0)

Genes assigned to this bin (1):
- HPP92_017558

Identifier: 21.2.5.1.3
Parent bin: Cell wall organisation > hemicellulose > arabinogalactan > biosynthesis
